# Carbohydrate metabolism > fermentation > acetic acid biosynthesis > aldehyde dehydrogenase (ALDH2B)

Organism: Davidia involucrata
Source: MapMan bin assignment (PLAZA 5.0)

Genes assigned to this bin (3):
- Dinv09158
- Dinv15313
- Dinv20673

Identifier: 3.11.1.3
Parent bin: Carbohydrate metabolism > fermentation > acetic acid biosynthesis
